DTDP-L-rhamnose biosynthesis in Acinetobacter kookii

Class: Carbohydrate biosynthesis. Proteins placed by automatic annotation (unreviewed entries).

Member: dTDP-4-dehydrorhamnose 3,5-epimerase (EC 5.1.3.13). Genes: SAMN05421732_10792 (A0A1G6M031)
  dTDP-4-dehydro-6-deoxy-alpha-D-glucose = dTDP-4-dehydro-beta-L-rhamnose [RHEA:16969]
Member: dTDP-4-dehydrorhamnose reductase (EC 1.1.1.133). Genes: SAMN05421732_10794 (A0A1G6M0A6)
  dTDP-beta-L-rhamnose + NADP(+) = dTDP-4-dehydro-beta-L-rhamnose + NADPH + H(+) [RHEA:21796]
